L-valine biosynthesis in Saccharopolyspora phatthalungensis

Class: Amino-acid biosynthesis. Proteins placed by automatic annotation (unreviewed entries).

Sub-pathway: L-valine from pyruvate
Step 1 of 4: acetolactate synthase (EC 2.2.1.6). Genes: BJ970_002940 (A0A840Q4K5), BJ970_002941 (A0A840Q625)
  2 pyruvate + H(+) = (2S)-2-acetolactate + CO2 [RHEA:25249]
Step 2 of 4: ketol-acid reductoisomerase (NADP(+)) (EC 1.1.1.86); ketol-acid reductoisomerase [NAD(P)(+)] (EC 1.1.1.383). Genes: ilvC (BJ970_002942, A0A840Q9S3)
  (2R)-2,3-dihydroxy-3-methylbutanoate + NADP(+) = (2S)-2-acetolactate + NADPH + H(+) [RHEA:22068]
  (2R,3R)-2,3-dihydroxy-3-methylpentanoate + NADP(+) = (S)-2-ethyl-2-hydroxy-3-oxobutanoate + NADPH + H(+) [RHEA:13493]
Step 3 of 4: dihydroxy-acid dehydratase (EC 4.2.1.9). Genes: ilvD (BJ970_000729, A0A840Q497), ilvD (BJ970_002937, A0A840QEF7)
  (2R)-2,3-dihydroxy-3-methylbutanoate = 3-methyl-2-oxobutanoate + H2O [RHEA:24809]
  (2R,3R)-2,3-dihydroxy-3-methylpentanoate = (S)-3-methyl-2-oxopentanoate + H2O [RHEA:27694]
Step 4 of 4: branched-chain-amino-acid transaminase (EC 2.6.1.42). Genes: BJ970_003729 (A0A840QCM4)
  L-leucine + 2-oxoglutarate = 4-methyl-2-oxopentanoate + L-glutamate [RHEA:18321]
  L-isoleucine + 2-oxoglutarate = (S)-3-methyl-2-oxopentanoate + L-glutamate [RHEA:24801]
  L-valine + 2-oxoglutarate = 3-methyl-2-oxobutanoate + L-glutamate [RHEA:24813]
